Pathway: Biosynthesis of various antibiotics - Amycolatopsis sp. YIM 10
KEGG pathway amyy00998
Organism: Amycolatopsis sp. YIM 10 (Prokaryotes > Bacteria > Actinomycetota > Amycolatopsis)
Derived from the reference map by orthology, which does not show that the pathway is active here.
Class: Metabolism > Biosynthesis of other secondary metabolites

Reactions:
* Anthraniloyl-CoA => 2-Methylquinolin-4-ol. Anthraniloyl-CoA + 2 Malonyl-CoA <=> 2-Methylquinolin-4-ol + 3 CO2 + 3 CoA (R12049, EC 2.3.1.-). Catalysed by acyl carrier protein: YIM_43965, YIM_32330, acpM1 (YIM_11975), acpP2 (YIM_25705), acpM2 (YIM_26830), acpP3 (YIM_26890), YIM_31970.
* Phosphoenolpyruvate <=> 3-Phosphonopyruvate (R00661, EC 5.4.2.9). Catalysed by phosphoenolpyruvate phosphomutase: pphA (YIM_29505).
* 3-Phosphonopyruvate => Phosphonoacetaldehyde. 3-Phosphonopyruvate <=> Phosphonoacetaldehyde + CO2 (R04053, EC 4.1.1.82). Catalysed by phosphonopyruvate decarboxylase: YIM_29485.
* O-Phospho-L-serine => N-[(2S)-2-Amino-2-carboxyethyl]-L-glutamate. O-Phospho-L-serine + L-Glutamate <=> N-[(2S)-2-Amino-2-carboxyethyl]-L-glutamate + Orthophosphate (R11705, EC 2.5.1.140). Catalysed by N-(2-amino-2-carboxyethyl)-L-glutamate synthase: sbnA4 (YIM_32325), sbnA3 (YIM_25710), sbnA2 (YIM_22875).
